AMP biosynthesis via salvage pathway in Algoriphagus formosus

Class: Purine metabolism. Proteins placed by automatic annotation (unreviewed entries).

Sub-pathway: AMP from ADP
Step 1 of 1: adenylate kinase (EC 2.7.4.3). Genes: adk (E1898_06225, A0A4R5V408)
  AMP + ATP = 2 ADP [RHEA:12973]
